# Predicted complex FIZ1-UNK-VWCE-ZNF391 and others
Organism: Homo sapiens
Complex Portal accession: CPX-19381

Components:
ZNF623 (Zinc finger protein 623, UniProt O75123)
ZNF664 (Zinc finger protein 664, UniProt Q8N3J9)
VWCE (von Willebrand factor C and EGF domain-containing protein, UniProt Q96DN2)
FIZ1 (Flt3-interacting zinc finger protein 1, UniProt Q96SL8)
UNK (RING finger protein unkempt homolog, UniProt Q9C0B0)
ZNF391 (Zinc finger protein 391, UniProt Q9UJN7)

hu.MAP: huMAP3_06960.1
Evidence: machine learning method evidence used in automatic assertion (ECO:0008004)